A KEGG organism pathway
Organism: Thermomicrobium roseum (Prokaryotes > Bacteria > Thermomicrobiota > Thermomicrobium)
The steps and any description are KEGG's general ones. This genome's genes are matched to them by orthology.
Only part of this genome's gene assignments is listed here.

Genes
  trd_0623: polyribonucleotide nucleotidyltransferase [K00962; EC 2.7.7.8]
  ruvC (trd_0801): crossover junction endodeoxyribonuclease RuvC [K01159; EC 3.1.21.10]
  dnaB (trd_0692): replicative DNA helicase [K02314; EC 5.6.2.3]
  trd_0690: DNA replication protein DnaC [K02315]
  trd_0421: DNA primase [K02316; EC 2.7.7.101]
  trd_0700: DNA polymerase I [K02335; EC 2.7.7.7]
  trd_0738: DNA polymerase III alpha subunit [K02337; EC 2.7.7.7]
  dnaN (trd_0714): DNA polymerase III, beta subunit [K02338; EC 2.7.7.7]
  trd_0002: DNA polymerase III tau and gamma subunits [K02341; EC 2.7.7.7]
  trd_0207: DNA polymerase III, epsilon subunit [K02342; EC 2.7.7.7]
  trd_0385: putative DNA polymerase III, epsilon chain (EC) [K02342; EC 2.7.7.7]
  trd_1114: DNA polymerase III epsilon subunit [K02342; EC 2.7.7.7]
  trd_1759: DNA polymerase III subunit gamma\/tau [K02343; EC 2.7.7.7]
  trd_1248: single-stranded DNA binding protein [K03111]
  trd_1266: RecF\/RecN\/SMC N terminal domain protein [K03546]
  trd_0265: putative nuclease SbcCD, D subunit subfamily [K03547]
  ruvA (trd_0636): Holliday junction DNA helicase RuvA [K03550]
  ruvB (trd_0718): Holliday junction DNA helicase RuvB [K03551; EC 5.6.2.4]
  recA (trd_0188): recA protein [K03553]
  recA (trd_A0527): RecA protein [K03553]
  trd_1238: regulatory protein recX [K03565]
  recO (trd_0196): DNA repair protein RecO [K03584]
  trd_0713: DNA replication and repair protein recF [K03629]
  recN (trd_0460): DNA repair protein RecN [K03631]
  trd_A0390: ATP-dependent DNA helicase RecQ [K03654; EC 5.6.2.4]
  recG (trd_0084): ATP-dependent DNA helicase RecG [K03655; EC 5.6.2.4]
  trd_0305: ATP-dependent DNA helicase pcrA [K03657; EC 5.6.2.4]
  trd_1613: primosomal protein N' [K04066; EC 5.6.2.4]
  recR (trd_0204): recombination protein RecR [K06187]
  recJ (trd_1194): single-stranded-DNA-specific exonuclease RecJ [K07462; EC 3.1.-.-]
  trd_A0696: hypothetical protein [K10742; EC 5.6.2.3, 3.1.-.-]

The pathway described above: Homologous recombination - Thermomicrobium roseum
KEGG pathway tro03440
Class: Genetic Information Processing > Replication and repair
